Clusters of the STRING functional association network
Organism: Jaminaea rosea

Mixed, incl. COPII vesicle coat, and Sedolisin domain: BDZ90DRAFT_243311, BDZ90DRAFT_233785, BDZ90DRAFT_234391, BDZ90DRAFT_233302, BDZ90DRAFT_262349, BDZ90DRAFT_233471, BDZ90DRAFT_233206, BDZ90DRAFT_241690, BDZ90DRAFT_233026, BDZ90DRAFT_226828, BDZ90DRAFT_251769, BDZ90DRAFT_231960, BDZ90DRAFT_231966, BDZ90DRAFT_245780, BDZ90DRAFT_231499, BDZ90DRAFT_154885, BDZ90DRAFT_273799, BDZ90DRAFT_230183, BDZ90DRAFT_250193, BDZ90DRAFT_229785, BDZ90DRAFT_229006, BDZ90DRAFT_229969, BDZ90DRAFT_229988, BDZ90DRAFT_257312, BDZ90DRAFT_257827
Mixed, incl. COPII vesicle coat, and Sedolisin domain: BDZ90DRAFT_243311, BDZ90DRAFT_233785, BDZ90DRAFT_233302, BDZ90DRAFT_262349, BDZ90DRAFT_233471, BDZ90DRAFT_233206, BDZ90DRAFT_241690, BDZ90DRAFT_251769, BDZ90DRAFT_231960, BDZ90DRAFT_231966, BDZ90DRAFT_245780, BDZ90DRAFT_154885, BDZ90DRAFT_273799, BDZ90DRAFT_230183, BDZ90DRAFT_250193, BDZ90DRAFT_229006, BDZ90DRAFT_229969, BDZ90DRAFT_229988, BDZ90DRAFT_257312, BDZ90DRAFT_257827
Mixed, incl. COPII vesicle coat, and DDHD domain: BDZ90DRAFT_243311, BDZ90DRAFT_233785, BDZ90DRAFT_233302, BDZ90DRAFT_233471, BDZ90DRAFT_233206, BDZ90DRAFT_241690, BDZ90DRAFT_251769, BDZ90DRAFT_231960, BDZ90DRAFT_231966, BDZ90DRAFT_154885, BDZ90DRAFT_250193, BDZ90DRAFT_229006, BDZ90DRAFT_229969, BDZ90DRAFT_229988, BDZ90DRAFT_257312
COPII vesicle coat, and DDHD domain: BDZ90DRAFT_243311, BDZ90DRAFT_233302, BDZ90DRAFT_233471, BDZ90DRAFT_251769, BDZ90DRAFT_231966, BDZ90DRAFT_154885, BDZ90DRAFT_229006, BDZ90DRAFT_229969, BDZ90DRAFT_229988, BDZ90DRAFT_257312
Rho GTPase-activating protein domain, and CD28 dependent Vav1 pathway: BDZ90DRAFT_235021, BDZ90DRAFT_234553, BDZ90DRAFT_233536, BDZ90DRAFT_261497, BDZ90DRAFT_233335, BDZ90DRAFT_204907, BDZ90DRAFT_270760, BDZ90DRAFT_261098, BDZ90DRAFT_230759, BDZ90DRAFT_220886, BDZ90DRAFT_131016, BDZ90DRAFT_230311, BDZ90DRAFT_22639
COPII vesicle coat: BDZ90DRAFT_243311, BDZ90DRAFT_229006, BDZ90DRAFT_229969, BDZ90DRAFT_229988, BDZ90DRAFT_257312
Mixed, incl. Transcription factor TFIIIC complex, and AhpD-like: BDZ90DRAFT_235031, BDZ90DRAFT_234720, BDZ90DRAFT_88079, BDZ90DRAFT_100078, BDZ90DRAFT_247354, BDZ90DRAFT_233787, BDZ90DRAFT_234240, BDZ90DRAFT_261280, BDZ90DRAFT_38408, BDZ90DRAFT_232219, BDZ90DRAFT_217817, BDZ90DRAFT_259006, BDZ90DRAFT_230867, BDZ90DRAFT_236702, BDZ90DRAFT_230651, BDZ90DRAFT_258709, BDZ90DRAFT_231459, BDZ90DRAFT_224927, BDZ90DRAFT_279048, BDZ90DRAFT_249809
Mixed, incl. Transcription factor TFIIIC complex, and Acetate transport: BDZ90DRAFT_235031, BDZ90DRAFT_234720, BDZ90DRAFT_100078, BDZ90DRAFT_247354, BDZ90DRAFT_233787, BDZ90DRAFT_234240, BDZ90DRAFT_261280, BDZ90DRAFT_38408, BDZ90DRAFT_232219, BDZ90DRAFT_230867, BDZ90DRAFT_236702, BDZ90DRAFT_230651, BDZ90DRAFT_258709, BDZ90DRAFT_224927, BDZ90DRAFT_249809
Mixed, incl. Transcription factor TFIIIC complex, and Mitotic Telophase/Cytokinesis: BDZ90DRAFT_235031, BDZ90DRAFT_234720, BDZ90DRAFT_233787, BDZ90DRAFT_234240, BDZ90DRAFT_38408, BDZ90DRAFT_230867, BDZ90DRAFT_236702, BDZ90DRAFT_230651, BDZ90DRAFT_224927, BDZ90DRAFT_249809
CD28 dependent Vav1 pathway, and Rho GTPase-activating protein domain: BDZ90DRAFT_235021, BDZ90DRAFT_233536, BDZ90DRAFT_233335, BDZ90DRAFT_204907, BDZ90DRAFT_270760, BDZ90DRAFT_261098, BDZ90DRAFT_220886
Transcription factor TFIIIC complex: BDZ90DRAFT_233787, BDZ90DRAFT_230867, BDZ90DRAFT_236702, BDZ90DRAFT_230651, BDZ90DRAFT_249809
Mixed, incl. Acetate transport, and TRAM/LAG1/CLN8 homology domain: BDZ90DRAFT_100078, BDZ90DRAFT_247354, BDZ90DRAFT_261280, BDZ90DRAFT_232219, BDZ90DRAFT_258709
Mixed, incl. AhpD-like, and Velvet factor: BDZ90DRAFT_88079, BDZ90DRAFT_217817, BDZ90DRAFT_259006, BDZ90DRAFT_231459, BDZ90DRAFT_279048
RNA Polymerase II Transcription Elongation, and Chromosome: BDZ90DRAFT_234453, BDZ90DRAFT_233727, BDZ90DRAFT_228380, BDZ90DRAFT_38710, BDZ90DRAFT_232940, BDZ90DRAFT_232811, BDZ90DRAFT_253109, BDZ90DRAFT_228650, BDZ90DRAFT_212038, BDZ90DRAFT_271627, BDZ90DRAFT_261969, BDZ90DRAFT_274452, BDZ90DRAFT_231988, BDZ90DRAFT_148949, BDZ90DRAFT_232502, BDZ90DRAFT_211215, BDZ90DRAFT_231439, BDZ90DRAFT_171643, BDZ90DRAFT_278562, BDZ90DRAFT_238612, BDZ90DRAFT_259491, BDZ90DRAFT_231835, BDZ90DRAFT_278368, BDZ90DRAFT_258322, BDZ90DRAFT_250668, BDZ90DRAFT_235534, BDZ90DRAFT_15730, BDZ90DRAFT_212870, BDZ90DRAFT_257703, BDZ90DRAFT_230573, BDZ90DRAFT_257782, BDZ90DRAFT_257787, BDZ90DRAFT_229287
RNA Polymerase II Transcription Elongation, and FACT complex: BDZ90DRAFT_234453, BDZ90DRAFT_233727, BDZ90DRAFT_38710, BDZ90DRAFT_232811, BDZ90DRAFT_253109, BDZ90DRAFT_212038, BDZ90DRAFT_271627, BDZ90DRAFT_261969, BDZ90DRAFT_274452, BDZ90DRAFT_231988, BDZ90DRAFT_148949, BDZ90DRAFT_232502, BDZ90DRAFT_231439, BDZ90DRAFT_171643, BDZ90DRAFT_278562, BDZ90DRAFT_231835, BDZ90DRAFT_278368, BDZ90DRAFT_250668, BDZ90DRAFT_235534, BDZ90DRAFT_15730, BDZ90DRAFT_212870, BDZ90DRAFT_257703, BDZ90DRAFT_230573, BDZ90DRAFT_257782, BDZ90DRAFT_257787, BDZ90DRAFT_229287
RNA polymerase II, core complex, and RNA polymerase II complex binding: BDZ90DRAFT_233727, BDZ90DRAFT_38710, BDZ90DRAFT_232811, BDZ90DRAFT_253109, BDZ90DRAFT_212038, BDZ90DRAFT_271627, BDZ90DRAFT_261969, BDZ90DRAFT_231988, BDZ90DRAFT_148949, BDZ90DRAFT_232502, BDZ90DRAFT_231439, BDZ90DRAFT_171643, BDZ90DRAFT_278562, BDZ90DRAFT_278368, BDZ90DRAFT_250668, BDZ90DRAFT_15730, BDZ90DRAFT_212870, BDZ90DRAFT_257703, BDZ90DRAFT_230573, BDZ90DRAFT_257782, BDZ90DRAFT_257787
RNA polymerase II, core complex: BDZ90DRAFT_38710, BDZ90DRAFT_232811, BDZ90DRAFT_253109, BDZ90DRAFT_212038, BDZ90DRAFT_271627, BDZ90DRAFT_261969, BDZ90DRAFT_148949, BDZ90DRAFT_171643, BDZ90DRAFT_212870, BDZ90DRAFT_257703, BDZ90DRAFT_257782
RNA polymerase II, core complex: BDZ90DRAFT_38710, BDZ90DRAFT_232811, BDZ90DRAFT_253109, BDZ90DRAFT_271627, BDZ90DRAFT_261969, BDZ90DRAFT_257703
Cdc73/Paf1 complex: BDZ90DRAFT_233727, BDZ90DRAFT_231439, BDZ90DRAFT_278368, BDZ90DRAFT_15730, BDZ90DRAFT_230573
RNA Polymerase II Promoter Escape: BDZ90DRAFT_234975, BDZ90DRAFT_224329, BDZ90DRAFT_234332, BDZ90DRAFT_234389, BDZ90DRAFT_275741, BDZ90DRAFT_254689, BDZ90DRAFT_94174, BDZ90DRAFT_233368, BDZ90DRAFT_246714, BDZ90DRAFT_241335, BDZ90DRAFT_232951, BDZ90DRAFT_221211, BDZ90DRAFT_264882, BDZ90DRAFT_187568, BDZ90DRAFT_231653, BDZ90DRAFT_231820, BDZ90DRAFT_274431, BDZ90DRAFT_228025, BDZ90DRAFT_232083, BDZ90DRAFT_230626, BDZ90DRAFT_229108, BDZ90DRAFT_270128, BDZ90DRAFT_251794, BDZ90DRAFT_229164, BDZ90DRAFT_15069, BDZ90DRAFT_257426, BDZ90DRAFT_229687, BDZ90DRAFT_229825, BDZ90DRAFT_7124
Transcription factor TFIIH holo complex, and RNA polymerase II general transcription initiation factor activity: BDZ90DRAFT_234975, BDZ90DRAFT_224329, BDZ90DRAFT_234389, BDZ90DRAFT_275741, BDZ90DRAFT_94174, BDZ90DRAFT_241335, BDZ90DRAFT_187568, BDZ90DRAFT_231653, BDZ90DRAFT_274431, BDZ90DRAFT_232083, BDZ90DRAFT_229108, BDZ90DRAFT_251794, BDZ90DRAFT_15069, BDZ90DRAFT_257426, BDZ90DRAFT_229687, BDZ90DRAFT_229825
Transcription factor TFIIH holo complex: BDZ90DRAFT_275741, BDZ90DRAFT_94174, BDZ90DRAFT_241335, BDZ90DRAFT_187568, BDZ90DRAFT_231653, BDZ90DRAFT_232083, BDZ90DRAFT_229108, BDZ90DRAFT_251794, BDZ90DRAFT_15069, BDZ90DRAFT_257426
Transcription factor TFIIH core complex: BDZ90DRAFT_94174, BDZ90DRAFT_241335, BDZ90DRAFT_187568, BDZ90DRAFT_232083, BDZ90DRAFT_229108
RNA polymerase II general transcription initiation factor activity, and Transcription factor TFIIA complex: BDZ90DRAFT_234975, BDZ90DRAFT_224329, BDZ90DRAFT_234389, BDZ90DRAFT_274431, BDZ90DRAFT_229687, BDZ90DRAFT_229825
Transcription factor TFIID complex: BDZ90DRAFT_234332, BDZ90DRAFT_254689, BDZ90DRAFT_233368, BDZ90DRAFT_232951, BDZ90DRAFT_221211, BDZ90DRAFT_264882, BDZ90DRAFT_231820, BDZ90DRAFT_228025, BDZ90DRAFT_230626, BDZ90DRAFT_270128, BDZ90DRAFT_229164, BDZ90DRAFT_7124
Transcription factor TFIID complex: BDZ90DRAFT_254689, BDZ90DRAFT_233368, BDZ90DRAFT_232951, BDZ90DRAFT_221211, BDZ90DRAFT_264882
RNA Polymerase III Transcription Initiation From Type 2 Promoter, and RNA Polymerase I Transcription Initiation: BDZ90DRAFT_208603, BDZ90DRAFT_282342, BDZ90DRAFT_261926, BDZ90DRAFT_254390, BDZ90DRAFT_275367, BDZ90DRAFT_233342, BDZ90DRAFT_276163, BDZ90DRAFT_252890, BDZ90DRAFT_232583, BDZ90DRAFT_256280, BDZ90DRAFT_280112, BDZ90DRAFT_231687, BDZ90DRAFT_158972, BDZ90DRAFT_217884, BDZ90DRAFT_217405, BDZ90DRAFT_258330, BDZ90DRAFT_218307, BDZ90DRAFT_249590, BDZ90DRAFT_231893, BDZ90DRAFT_229797, BDZ90DRAFT_248615
RNA polymerase III complex, and Transcription factor TFIIIB complex: BDZ90DRAFT_261926, BDZ90DRAFT_254390, BDZ90DRAFT_275367, BDZ90DRAFT_252890, BDZ90DRAFT_232583, BDZ90DRAFT_256280, BDZ90DRAFT_158972, BDZ90DRAFT_217884, BDZ90DRAFT_249590, BDZ90DRAFT_231893, BDZ90DRAFT_229797
RNA polymerase III complex: BDZ90DRAFT_261926, BDZ90DRAFT_254390, BDZ90DRAFT_158972, BDZ90DRAFT_217884, BDZ90DRAFT_249590
RNA polymerase I complex: BDZ90DRAFT_208603, BDZ90DRAFT_276163, BDZ90DRAFT_280112, BDZ90DRAFT_231687, BDZ90DRAFT_248615
Mixed, incl. cyclin/CDK positive transcription elongation factor complex, and Regulation of mRNA stability involved in response to stress: BDZ90DRAFT_234568, BDZ90DRAFT_256747, BDZ90DRAFT_65630, BDZ90DRAFT_232775, BDZ90DRAFT_230920, BDZ90DRAFT_213531, BDZ90DRAFT_231146, BDZ90DRAFT_228988, BDZ90DRAFT_215393, BDZ90DRAFT_216457, BDZ90DRAFT_257387, BDZ90DRAFT_273109, BDZ90DRAFT_258085
cyclin/CDK positive transcription elongation factor complex, and Cyclin/Cyclin-like subunit Ssn8: BDZ90DRAFT_234568, BDZ90DRAFT_230920, BDZ90DRAFT_213531, BDZ90DRAFT_228988, BDZ90DRAFT_216457
Mixed, incl. Complex1_LYR-like, and Regulation of mRNA stability involved in response to stress: BDZ90DRAFT_65630, BDZ90DRAFT_232775, BDZ90DRAFT_231146, BDZ90DRAFT_215393, BDZ90DRAFT_273109, BDZ90DRAFT_258085
Citron homology (CNH) domain, and HR1 repeat superfamily: BDZ90DRAFT_194265, BDZ90DRAFT_163861, BDZ90DRAFT_250760, BDZ90DRAFT_230285, BDZ90DRAFT_245544
Mitochondrial transcription initiation, and DNA insertion or deletion binding: BDZ90DRAFT_233323, BDZ90DRAFT_207747, BDZ90DRAFT_205996, BDZ90DRAFT_274123, BDZ90DRAFT_229978
Mixed, incl. Mediator complex, and Cytochrome P450 - arranged by substrate type: BDZ90DRAFT_256321, BDZ90DRAFT_281311, BDZ90DRAFT_281536, BDZ90DRAFT_233919, BDZ90DRAFT_233541, BDZ90DRAFT_234070, BDZ90DRAFT_102445, BDZ90DRAFT_61284, BDZ90DRAFT_233446, BDZ90DRAFT_260959, BDZ90DRAFT_280350, BDZ90DRAFT_275799, BDZ90DRAFT_56434, BDZ90DRAFT_232954, BDZ90DRAFT_232520, BDZ90DRAFT_279390, BDZ90DRAFT_280324, BDZ90DRAFT_173639, BDZ90DRAFT_177845, BDZ90DRAFT_163973, BDZ90DRAFT_231240, BDZ90DRAFT_240008, BDZ90DRAFT_233349, BDZ90DRAFT_258805, BDZ90DRAFT_129024, BDZ90DRAFT_274046, BDZ90DRAFT_230856, BDZ90DRAFT_147401, BDZ90DRAFT_230968, BDZ90DRAFT_219020, BDZ90DRAFT_231079, MED17, BDZ90DRAFT_240487, BDZ90DRAFT_230538, BDZ90DRAFT_230534, BDZ90DRAFT_215218, BDZ90DRAFT_230647, MED10, BDZ90DRAFT_219163, BDZ90DRAFT_18130, BDZ90DRAFT_229716, BDZ90DRAFT_277335, BDZ90DRAFT_257598, BDZ90DRAFT_277122, BDZ90DRAFT_230093
Mixed, incl. Mediator complex, and Cytochrome P450 - arranged by substrate type: BDZ90DRAFT_256321, BDZ90DRAFT_281311, BDZ90DRAFT_281536, BDZ90DRAFT_233919, BDZ90DRAFT_233541, BDZ90DRAFT_234070, BDZ90DRAFT_233446, BDZ90DRAFT_260959, BDZ90DRAFT_280350, BDZ90DRAFT_275799, BDZ90DRAFT_232954, BDZ90DRAFT_232520, BDZ90DRAFT_279390, BDZ90DRAFT_280324, BDZ90DRAFT_173639, BDZ90DRAFT_177845, BDZ90DRAFT_163973, BDZ90DRAFT_231240, BDZ90DRAFT_240008, BDZ90DRAFT_233349, BDZ90DRAFT_258805, BDZ90DRAFT_129024, BDZ90DRAFT_274046, BDZ90DRAFT_230856, BDZ90DRAFT_147401, BDZ90DRAFT_219020, MED17, BDZ90DRAFT_240487, BDZ90DRAFT_230538, BDZ90DRAFT_215218, BDZ90DRAFT_230647, MED10, BDZ90DRAFT_219163, BDZ90DRAFT_18130, BDZ90DRAFT_229716, BDZ90DRAFT_277335, BDZ90DRAFT_257598, BDZ90DRAFT_277122, BDZ90DRAFT_230093
Mixed, incl. Mediator complex, and AMP-binding enzyme C-terminal domain: BDZ90DRAFT_281536, BDZ90DRAFT_233919, BDZ90DRAFT_233541, BDZ90DRAFT_234070, BDZ90DRAFT_233446, BDZ90DRAFT_260959, BDZ90DRAFT_280350, BDZ90DRAFT_232954, BDZ90DRAFT_232520, BDZ90DRAFT_279390, BDZ90DRAFT_173639, BDZ90DRAFT_177845, BDZ90DRAFT_163973, BDZ90DRAFT_231240, BDZ90DRAFT_240008, BDZ90DRAFT_233349, BDZ90DRAFT_258805, BDZ90DRAFT_129024, BDZ90DRAFT_274046, BDZ90DRAFT_230856, BDZ90DRAFT_147401, MED17, BDZ90DRAFT_240487, BDZ90DRAFT_230538, BDZ90DRAFT_215218, MED10, BDZ90DRAFT_18130, BDZ90DRAFT_229716, BDZ90DRAFT_277335, BDZ90DRAFT_257598, BDZ90DRAFT_277122, BDZ90DRAFT_230093
Mediator complex, and AMP-binding enzyme C-terminal domain: BDZ90DRAFT_281536, BDZ90DRAFT_233919, BDZ90DRAFT_233541, BDZ90DRAFT_233446, BDZ90DRAFT_260959, BDZ90DRAFT_280350, BDZ90DRAFT_232954, BDZ90DRAFT_232520, BDZ90DRAFT_173639, BDZ90DRAFT_163973, BDZ90DRAFT_231240, BDZ90DRAFT_240008, BDZ90DRAFT_233349, BDZ90DRAFT_258805, BDZ90DRAFT_129024, BDZ90DRAFT_230856, MED17, BDZ90DRAFT_240487, BDZ90DRAFT_230538, BDZ90DRAFT_215218, MED10, BDZ90DRAFT_18130, BDZ90DRAFT_229716, BDZ90DRAFT_277335, BDZ90DRAFT_257598, BDZ90DRAFT_277122, BDZ90DRAFT_230093
Mediator complex, and AMP-binding enzyme C-terminal domain: BDZ90DRAFT_281536, BDZ90DRAFT_233919, BDZ90DRAFT_233446, BDZ90DRAFT_260959, BDZ90DRAFT_232954, BDZ90DRAFT_232520, BDZ90DRAFT_173639, BDZ90DRAFT_163973, BDZ90DRAFT_231240, BDZ90DRAFT_240008, BDZ90DRAFT_233349, BDZ90DRAFT_258805, MED17, BDZ90DRAFT_240487, BDZ90DRAFT_230538, BDZ90DRAFT_215218, MED10, BDZ90DRAFT_18130, BDZ90DRAFT_229716, BDZ90DRAFT_277335, BDZ90DRAFT_257598, BDZ90DRAFT_230093
